Pathway: Base excision repair - Psychrobacter alimentarius
KEGG pathway pali03410
Organism: Psychrobacter alimentarius (Prokaryotes > Bacteria > other Gammaproteobacteria > Psychrobacter)
Derived from the reference map by orthology, which does not show that the pathway is active here.
Class: Genetic Information Processing > Replication and repair

Genes:
A3K91_1721: Endonuclease III [K10773; EC 3.2.2.-, 4.2.99.18]
A3K91_0837: Uracil-DNA glycosylase [K03648; EC 3.2.2.27]
A3K91_2533: A/G-specific adenine glycosylase [K03575; EC 3.2.2.31]
A3K91_0194: Putative 3-methyladenine DNA glycosylase [K03652; EC 3.2.2.21]
A3K91_0434: Formamidopyrimidine-DNA glycosylase [K10563; EC 3.2.2.23, 4.2.99.18]
A3K91_1443: DNA-3-methyladenine glycosylase II [K01247; EC 3.2.2.21]
A3K91_1163: Exodeoxyribonuclease III [K01142; EC 3.1.11.2]
A3K91_0479: DNA polymerase I [K02335; EC 2.7.7.7]
A3K91_1877: recombination protein RecJ [K07462; EC 3.1.-.-]
A3K91_0400: DNA ligase [K01972; EC 6.5.1.2]
